One subsystem of phaeogem Pelvetia canaliculata, a genome-scale metabolic model of Pelvetia canaliculata: 4 reactions and 5 genes.

1. Formate:NADP+ oxidoreductase
   formate + NADP+ <-> CO2 + NADPH  (cytosol)
   Genes: P_canaliculata_contig111744_1527_1

2. Formate:tetrahydrofolate ligase (ADP-forming)
   a tetrahydrofolate + ATP + formate -> an N10-formyltetrahydrofolate + ADP + phosphate  (cytosol)
   Genes: (P_canaliculata_contig71_20622_1) or (P_canaliculata_contig13134_4066_1) or (P_canaliculata_contig1737_8785_1)

3. 5,10-Methenyltetrahydrofolate 5-hydrolase(decyclizing)
   a 5,10-methenyltetrahydrofolate + H2O <-> an N10-formyltetrahydrofolate + H+  (cytosol)
   Genes: (P_canaliculata_contig1737_8785_1) or (P_canaliculata_contig13134_4066_1) or (P_canaliculata_contig71_20622_1) or (P_canaliculata_contig21965_10815_1)

4. 5,10-methylenetetrahydrofolate:NADP+ oxidoreductase
   a 5,10-methylenetetrahydrofolate + NADP+ <-> a 5,10-methenyltetrahydrofolate + NADPH  (cytosol)
   Genes: (P_canaliculata_contig1737_8785_1) or (P_canaliculata_contig13134_4066_1) or (P_canaliculata_contig71_20622_1) or (P_canaliculata_contig21965_10815_1)

Genes: P_canaliculata_contig111744_1527_1, P_canaliculata_contig71_20622_1, P_canaliculata_contig13134_4066_1, P_canaliculata_contig1737_8785_1, P_canaliculata_contig21965_10815_1

Subsystem: reductive acetyl coenzyme A pathway I (homoacetogenic bacteria)